EMBL GEMs Desulfatirhabdium butyrativorans DSM 18734: Transport, Outer Membrane Porin
Organism: Desulfatirhabdium butyrativorans DSM 18734
65 reactions and 2 genes.
The model file names no subsystems; reactions are grouped by the subsystem or pathway that their identifiers have in BiGG, VMH, KEGG or MetaCyc, so a group may be only a fragment of its pathway.

1. Acetoacetate transport via diffusion (extracellular to periplasm)
   Acetoacetate [extracellular space] <=> Acetoacetate [periplasm]

2. Acetate transport via diffusion (extracellular to periplasm)
   Acetate [extracellular space] <=> Acetate [periplasm]
   Genes: WP_084503089.1

3. L-alanine transport via diffusion (extracellular to periplasm)
   L-Alanine [extracellular space] <=> L-Alanine [periplasm]

4. L-arginine transport via diffusion (extracellular to periplasm)
   L-Arginine [extracellular space] <=> L-Arginine [periplasm]

5. Arsenite transport via diffusion (extracellular to periplasm)
   Arsenite [extracellular space] <=> Arsenite [periplasm]

6. L-aspartate transport via diffusion (extracellular to periplasm)
   L-Aspartate [extracellular space] <=> L-Aspartate [periplasm]

7. Butyrate transport via diffusion (extracellular to periplasm)
   Butyrate (n-C4:0) [extracellular space] <=> Butyrate (n-C4:0) [periplasm]
   Genes: WP_084503089.1

8. Calcium (Ca+2) transport via diffusion (extracellular to periplasm), EC 3.6.3.8
   Calcium [extracellular space] <=> Calcium [periplasm]
   Genes: WP_084503089.1

9. Cadmium (Cd+2) transport via diffusion (extracellular to periplasm)
   Cadmium [extracellular space] <=> Cadmium [periplasm]
   Genes: WP_084503089.1

10. Chloride (Cl-1) transport via diffusion (extracellular to periplasm)
   Chloride [extracellular space] <=> Chloride [periplasm]
   Genes: WP_084503089.1

11. CO2 transport via diffusion (extracellular to periplasm)
   CO2 [extracellular space] <=> CO2 [periplasm]
   Genes: WP_084503089.1

12. Cobalt (Co+2) transport via diffusion (extracellular to periplasm)
   Co2+ [extracellular space] <=> Co2+ [periplasm]
   Genes: WP_084503089.1

13. Copper (Cu+2) transport via diffusion (extracellular to periplasm)
   Cu2+ [extracellular space] <=> Cu2+ [periplasm]
   Genes: WP_084503089.1

14. L-cysteine transport via diffusion (extracellular to periplasm)
   L-Cysteine [extracellular space] <=> L-Cysteine [periplasm]

15. D-Alanine transport via diffusion (extracellular to periplasm)
   D-Alanine [extracellular space] <=> D-Alanine [periplasm]

16. Decanoate transport via diffusion (extracellular to periplasm)
   Decanoate (n-C10:0) [extracellular space] <=> Decanoate (n-C10:0) [periplasm]

17. D-lactate transport via diffusion (extracellular to periplasm)
   D-Lactate [extracellular space] <=> D-Lactate [periplasm]

18. Ethanol transport via diffusion (extracellular to periplasm)
   Ethanol [extracellular space] <=> Ethanol [periplasm]
   Genes: WP_084503089.1

19. Iron (II) transport via diffusion (extracellular to periplasm)
   Fe2+ [extracellular space] <=> Fe2+ [periplasm]
   Genes: WP_084503089.1

20. Formate transport via diffusion (extracellular to periplasm)
   Formate [extracellular space] <=> Formate [periplasm]
   Genes: WP_084503089.1

21. D-glucose 1-phosphate transport via diffusion
   D-Glucose 1-phosphate [extracellular space] <=> D-Glucose 1-phosphate [periplasm]

22. Glycero-3-phosphoethanolamine transport via diffusion (extracellular to periplasm)
   Sn-Glycero-3-phosphoethanolamine [extracellular space] <=> Sn-Glycero-3-phosphoethanolamine [periplasm]

23. D-galactose 1-phosphate transport via diffusion (extracellular to periplasm)
   Alpha-D-Galactose 1-phosphate [extracellular space] <=> Alpha-D-Galactose 1-phosphate [periplasm]

24. D-galactose transport via diffusion (extracellular to periplasm)
   D-Galactose [extracellular space] <=> D-Galactose [periplasm]

25. D-galacturonate transport via diffusion (extracellular to periplasm)
   D-Galacturonate [extracellular space] <=> D-Galacturonate [periplasm]
   Genes: WP_084503089.1

26. D-glucuronat transport via diffusion (extracellular to periplasm)
   D-Glucuronate [extracellular space] <=> D-Glucuronate [periplasm]
   Genes: WP_084503089.1

27. L-glutamate transport via diffusion (extracellular to periplasm)
   L-Glutamate [extracellular space] <=> L-Glutamate [periplasm]

28. Glycerol transport via diffusion (extracellular to periplasm)
   Glycerol [extracellular space] <=> Glycerol [periplasm]
   Genes: WP_084503089.1

29. Glycine transport via diffusion (extracellular to periplasm)
   Glycine [extracellular space] <=> Glycine [periplasm]

30. H2O transport via diffusion (extracellular to periplasm)
   H2O [extracellular space] <=> H2O [periplasm]
   Genes: WP_028324129.1 or WP_084503089.1 (can also be spontaneous)

31. H2s transport via diffusion (extracellular to periplasm)
   Hydrogen sulfide [extracellular space] <=> Hydrogen sulfide [periplasm]

32. Hydrogen transport via diffusion (extracellular to periplasm)
   H2 [extracellular space] <=> H2 [periplasm]
   Genes: WP_084503089.1

33. L-histidine transport via diffusion (extracellular to periplasm)
   L-Histidine [extracellular space] <=> L-Histidine [periplasm]

34. Proton transport via diffusion (extracellular to periplasm)
   H+ [extracellular space] <=> H+ [periplasm]
   Genes: WP_084503089.1

35. Hexanoate transport via diffusion (extracellular to periplasm)
   Hexanoate (n-C6:0) [extracellular space] <=> Hexanoate (n-C6:0) [periplasm]

36. Hypoxanthine transport via diffusion (extracellular to periplasm)
   Hypoxanthine [extracellular space] <=> Hypoxanthine [periplasm]
   Genes: WP_084503089.1

37. L-isoleucine transport via diffusion (extracellular to periplasm)
   L-Isoleucine [extracellular space] <=> L-Isoleucine [periplasm]
   Genes: WP_084503089.1

38. Potassium transport via diffusion (extracellular to periplasm)
   Potassium [extracellular space] <=> Potassium [periplasm]
   Genes: WP_084503089.1

39. Lactose transport via diffusion (extracellular to periplasm)
   Lactose [extracellular space] <=> Lactose [periplasm]

40. L-leucine transport via diffusion (extracellular to periplasm)
   L-Leucine [extracellular space] <=> L-Leucine [periplasm]
   Genes: WP_084503089.1

41. L-lactate transport via diffusion (extracellular to periplasm)
   L-Lactate [extracellular space] <=> L-Lactate [periplasm]

42. L-lysine transport via diffusion (extracellular to periplasm)
   L-Lysine [extracellular space] <=> L-Lysine [periplasm]
   Genes: WP_084503089.1

43. Methanol transport via diffusion (extracellular to periplasm)
   Methanol [extracellular space] <=> Methanol [periplasm]
   Genes: WP_084503089.1

44. L-methionine transport via diffusion (extracellular to periplasm)
   L-Methionine [extracellular space] <=> L-Methionine [periplasm]

45. Magnesium (Mg+2) transport via diffusion (extracellular to periplasm)
   Magnesium [extracellular space] <=> Magnesium [periplasm]
   Genes: WP_084503089.1

46. Manganese (Mn+2) transport via diffusion (extracellular to periplasm)
   Mn2+ [extracellular space] <=> Mn2+ [periplasm]
   Genes: WP_084503089.1

47. Sodium transport via diffusion (extracellular to periplasm)
   Sodium [extracellular space] <=> Sodium [periplasm]
   Genes: WP_084503089.1

48. Ammonia transport via diffusion (extracellular to periplasm)
   Ammonium [extracellular space] <=> Ammonium [periplasm]
   Genes: WP_084503089.1 (can also be spontaneous)

49. Nickel transport via diffusion (extracellular to periplasm)
   Nickel [extracellular space] <=> Nickel [periplasm]
   Genes: WP_084503089.1

50. Nitrite transport via diffusion (extracellular to periplasm)
   Nitrite [extracellular space] <=> Nitrite [periplasm]
   Genes: WP_084503089.1

51. Nitrate transport via diffusion (extracellular to periplasm)
   Nitrate [extracellular space] <=> Nitrate [periplasm]
   Genes: WP_084503089.1

52. Octanoate transport via diffusion (extracellular to periplasm)
   Octanoate (n-C8:0) [extracellular space] <=> Octanoate (n-C8:0) [periplasm]

53. Ornithine transport via diffusion (extracellular to periplasm)
   Ornithine [extracellular space] <=> Ornithine [periplasm]

54. Phosphate transport via diffusion (extracellular to periplasm)
   Phosphate [extracellular space] <=> Phosphate [periplasm]
   Genes: WP_084503089.1

55. Propionate transport via diffusion
   Propionate (n-C3:0) [extracellular space] <=> Propionate (n-C3:0) [periplasm]
   Genes: WP_084503089.1

56. 3-phenylpropionate transport via diffusion (extracellular to periplasm)
   Phenylpropanoate [extracellular space] <=> Phenylpropanoate [periplasm]

57. Putrescine transport via diffusion (extracellular to periplasm)
   Putrescine [extracellular space] <=> Putrescine [periplasm]

58. Pyruvate transport via diffusion (extracellular to periplasm)
   Pyruvate [extracellular space] <=> Pyruvate [periplasm]
   Genes: WP_084503089.1

59. Sulfite transport via diffusion (extracellular to periplasm)
   Sulfite [extracellular space] <=> Sulfite [periplasm]
   Genes: WP_084503089.1

60. Sulfate transport via diffusion (extracellular to periplasm)
   Sulfate [extracellular space] <=> Sulfate [periplasm]
   Genes: WP_084503089.1

61. D-tartrate transport via diffusion (extracellular to periplasm)
   D-tartrate [extracellular space] <=> D-tartrate [periplasm]

62. L-threonine transport via diffusion (extracellular to periplasm)
   L-Threonine [extracellular space] <=> L-Threonine [periplasm]

63. Thiosulfate transport via diffusion (extracellular to periplasm)
   Thiosulfate [extracellular space] <=> Thiosulfate [periplasm]
   Genes: WP_084503089.1

64. L-valine transport via diffusion (extracellular to periplasm)
   L-Valine [extracellular space] <=> L-Valine [periplasm]
   Genes: WP_084503089.1

65. Zinc (Zn+2) transport via diffusion (extracellular to periplasm)
   Zinc [extracellular space] <=> Zinc [periplasm]
   Genes: WP_084503089.1

Genes: WP_084503089.1, WP_028324129.1